# RAB18
Organism: Homo sapiens
Evidence: text mining, prediction, high-throughput screens or automatic expansion of pathway diagrams; not curated as such by hand
Identifier: Q9NP72
Protein name: Ras-related protein Rab-18

Text-mined or predicted regulation:
CAMTA1 (Calmodulin-binding transcription activator 1) induces transcription of RAB18 [ExTRI; PMID 23547968]
FOSB+JUN complex induces transcription of RAB18 [ExTRI; PMID 23471881]
FOSB+JUNB complex induces transcription of RAB18 [ExTRI; PMID 23471881]
FOSB+JUND complex induces transcription of RAB18 [ExTRI; PMID 23471881]
FOSL1+JUN complex induces transcription of RAB18 [ExTRI; PMID 23471881]
FOSL1+JUNB complex induces transcription of RAB18 [ExTRI; PMID 23471881]
FOSL1+JUND complex induces transcription of RAB18 [ExTRI; PMID 23471881]
FOSL2+JUN complex induces transcription of RAB18 [ExTRI; PMID 23471881]
FOSL2+JUNB complex induces transcription of RAB18 [ExTRI; PMID 23471881]
FOSL2+JUND complex induces transcription of RAB18 [ExTRI; PMID 23471881]
FOS+JUN complex induces transcription of RAB18 [ExTRI; PMID 23471881]
FOS+JUNB complex induces transcription of RAB18 [ExTRI; PMID 23471881]
FOS+JUND complex induces transcription of RAB18 [ExTRI; PMID 23471881]
JUN complex induces transcription of RAB18 [ExTRI; PMID 23471881]
JUNB complex induces transcription of RAB18 [ExTRI; PMID 23471881]
JUNB+JUND complex induces transcription of RAB18 [ExTRI; PMID 23471881]
JUND complex induces transcription of RAB18 [ExTRI; PMID 23471881]
JUN+JUNB complex induces transcription of RAB18 [ExTRI; PMID 23471881]
JUN+JUND complex induces transcription of RAB18 [ExTRI; PMID 23471881]
RBPJ (Recombining binding protein suppressor of hairless) induces transcription of RAB18 [ExTRI; PMID 23547968]
SMARCC1 (SWI/SNF complex subunit SMARCC1) induces transcription of RAB18 [GEREDB; PMID 19033529]
Transcription factors without a cited paper, each regulates transcription of RAB18: CTCF, ETS1, FOXA1, STAT1, TFAP2C [PAZAR, DoRothEA confidence D]; NRF1 [ENCODE-proximal]; ZBTB11 [ReMap, DoRothEA confidence D]